Pyrroloquinoline quinone biosynthesis in Cupriavidus pauculus

Class: Cofactor biosynthesis. Proteins placed by automatic annotation (unreviewed entries).

Member: pyrroloquinoline-quinone synthase (EC 1.3.3.11). Genes: pqqC (FOB72_05060, A0A5P2H275)
  6-(2-amino-2-carboxyethyl)-7,8-dioxo-1,2,3,4,7,8-hexahydroquinoline-2,4-dicarboxylate + 3 O2 = pyrroloquinoline quinone + 2 H2O2 + 2 H2O + H(+) [RHEA:10692]
Member: PqqA peptide cyclase (EC 1.21.98.4). Genes: pqqE (FOB72_05050, A0A5P2H112)
  [PQQ precursor protein] + S-adenosyl-L-methionine = E-Y cross-linked-[PQQ precursor protein] + 5'-deoxyadenosine + L-methionine + H(+) [RHEA:56836]
Other members. Genes: pqqB (FOB72_05065, A0A5P2H2B1), pqqA (FOB72_05070, A0A5P2H6A3), pqqD (FOB72_05055, A0A5P2H6T0)
